L-histidine biosynthesis in Snodgrassella communis

Class: Amino-acid biosynthesis. Proteins placed by automatic annotation (unreviewed entries).

Sub-pathway: L-histidine from 5-phospho-alpha-D-ribose 1-diphosphate
Step 1 of 9: ATP phosphoribosyltransferase (EC 2.4.2.17). Genes: hisG (SALWKB29_1652, A0A066T9Z6)
  1-(5-phospho-beta-D-ribosyl)-ATP + diphosphate = 5-phospho-alpha-D-ribose 1-diphosphate + ATP [RHEA:18473]
Step 2 of 9: phosphoribosyl-ATP diphosphatase (EC 3.6.1.31). Genes: hisE (SALWKB29_0089, A0A836Z6E4)
  1-(5-phospho-beta-D-ribosyl)-ATP + H2O = 1-(5-phospho-beta-D-ribosyl)-5'-AMP + diphosphate + H(+) [RHEA:22828]
Step 3 of 9: phosphoribosyl-AMP cyclohydrolase (EC 3.5.4.19); phosphoribosyl-ATP diphosphatase (EC 3.6.1.31). Genes: hisI (SALWKB29_0088, A0A837AGG7)
  1-(5-phospho-beta-D-ribosyl)-5'-AMP + H2O = 1-(5-phospho-beta-D-ribosyl)-5-[(5-phospho-beta-D-ribosylamino)methylideneamino]imidazole-4-carboxamide [RHEA:20049]
  1-(5-phospho-beta-D-ribosyl)-ATP + H2O = 1-(5-phospho-beta-D-ribosyl)-5'-AMP + diphosphate + H(+) [RHEA:22828]
Step 4 of 9: 1-(5-phosphoribosyl)-5-[(5-phosphoribosylamino)methylideneamino]imidazole-4-carboxamide isomerase (EC 5.3.1.16). Genes: hisA (SALWKB29_0083, A0A066TES9)
  1-(5-phospho-beta-D-ribosyl)-5-[(5-phospho-beta-D-ribosylamino)methylideneamino]imidazole-4-carboxamide = 5-[(5-phospho-1-deoxy-D-ribulos-1-ylimino)methylamino]-1-(5-phospho-beta-D-ribosyl)imidazole-4-carboxamide [RHEA:15469]
Step 5 of 9: imidazole glycerol-phosphate synthase (EC 4.3.2.10). Genes: hisF (SALWKB29_0086, A0A066TQ96)
  5-[(5-phospho-1-deoxy-D-ribulos-1-ylimino)methylamino]-1-(5-phospho-beta-D-ribosyl)imidazole-4-carboxamide + L-glutamine = D-erythro-1-(imidazol-4-yl)glycerol 3-phosphate + 5-amino-1-(5-phospho-beta-D-ribosyl)imidazole-4-carboxamide + L-glutamate + H(+) [RHEA:24793]
Step 5 of 9: imidazole glycerol-phosphate synthase (EC 4.3.2.10); glutaminase (EC 3.5.1.2). Genes: hisH (SALWKB29_0082, A0A066TN69)
  5-[(5-phospho-1-deoxy-D-ribulos-1-ylimino)methylamino]-1-(5-phospho-beta-D-ribosyl)imidazole-4-carboxamide + L-glutamine = D-erythro-1-(imidazol-4-yl)glycerol 3-phosphate + 5-amino-1-(5-phospho-beta-D-ribosyl)imidazole-4-carboxamide + L-glutamate + H(+) [RHEA:24793]
  L-glutamine + H2O = L-glutamate + NH4(+) [RHEA:15889]
Step 6 of 9: imidazoleglycerol-phosphate dehydratase (EC 4.2.1.19). Genes: hisB (SALWKB29_0081, A0A066TQ90)
  D-erythro-1-(imidazol-4-yl)glycerol 3-phosphate = 3-(imidazol-4-yl)-2-oxopropyl phosphate + H2O [RHEA:11040]
Step 7 of 9: histidinol-phosphate transaminase (EC 2.6.1.9). Genes: hisC (SALWKB29_1247, A0A836MRA9)
  L-histidinol phosphate + 2-oxoglutarate = 3-(imidazol-4-yl)-2-oxopropyl phosphate + L-glutamate [RHEA:23744]
Step 9 of 9: histidinol dehydrogenase (EC 1.1.1.23). Genes: hisD (SALWKB29_1650, A0A836Z2L9)
  L-histidinol + 2 NAD(+) + H2O = L-histidine + 2 NADH + 3 H(+) [RHEA:20641]

Not placed at a step:
Other members. Genes: hisZ (SALWKB29_1288, A0A066TSF7)
